Amino acids and related molecules in Streptomyces scopuliridis RB72 NRRL B 24574
Subsystem of EMBL GEMs Streptomyces scopuliridis RB72 NRRL B 24574, a genome-scale metabolic model of Streptomyces scopuliridis RB72 NRRL B 24574. It holds 7 reactions and 6 genes.
The model file names no subsystems; reactions are grouped by the subsystem or pathway that their identifiers have in BiGG, VMH, KEGG or MetaCyc, so a group may be only a fragment of its pathway.

1. D alanyl aminopeptidase, EC 3.4.13.22
   D-Alanyl-D-alanine + H2O -> 2 D-Alanine  (extracellular space)
   Genes: WP_030350553.1

2. Dihydroxy acid dehydratase  2 3 dihydroxy 3 methylpentanoate
   (R)-2,3-Dihydroxy-3-methylpentanoate -> H2O + R 2 Oxo 3 methylpentanoate  (cytosol)
   Genes: WP_078491002.1

3. Isoleucine dehydrogenase, EC 1.4.1.20, 1.4.1.9
   H2O + L-Isoleucine + NAD+ <-> H+ + NADH + Ammonium + R 2 Oxo 3 methylpentanoate  (cytosol)
   Genes: WP_030350037.1

4. Gamma glutamyltransferase, EC 3.4.19, 3.4.19.13
   Reduced glutathione + H2O <-> Cys-Gly + L-Glutamate  (extracellular space)
   Genes: WP_030350564.1

5. Imidazolonepropionase, EC 3.5.2, 3.5.2.7
   H2O + 4-Imidazolone-5-propanoate -> N-Formimidoyl-L-glutamate  (cytosol)
   Genes: WP_030351012.1

6. Ornithine transaminase, EC 2.6.1.13
   2-Oxoglutarate + L Ornithine -> L-Glutamate + L-Glutamate 5-semialdehyde  (cytosol)
   Genes: rocD

7. Ornithine transacetylase, EC 2.3.1.35
   N2-Acetyl-L-ornithine + L-Glutamate <-> N-Acetyl-L-glutamate + L Ornithine  (cytosol)